Pathway: Lysine biosynthesis - Turicibacter bilis
KEGG pathway tbb00300
Organism: Turicibacter bilis (Prokaryotes > Bacteria > other Bacillota > Turicibacter)
Projected from a reference pathway through KEGG orthologs, so not all of it need apply to this organism.
Class: Metabolism > Amino acid metabolism

Lysine biosynthesis, acetyl-DAP pathway, aspartate => lysine (module M00525, partly present):
1. L-Aspartate => 4-Phospho-L-aspartate. ATP + L-Aspartate <=> ADP + 4-Phospho-L-aspartate (R00480, EC 2.7.2.4). Catalysed by aspartate kinase: J0J69_02825, J0J69_11280.
2. 4-Phospho-L-aspartate => L-Aspartate 4-semialdehyde. L-Aspartate 4-semialdehyde + Orthophosphate + NADP+ <=> 4-Phospho-L-aspartate + NADPH + H+ (R02291, EC 1.2.1.11). Catalysed by aspartate-semialdehyde dehydrogenase: J0J69_02830, J0J69_11290.
3. L-Aspartate 4-semialdehyde => (2S,4S)-4-Hydroxy-2,3,4,5-tetrahydrodipicolinate. L-Aspartate 4-semialdehyde + Pyruvate <=> (2S,4S)-4-Hydroxy-2,3,4,5-tetrahydrodipicolinate + H2O (R10147, EC 4.3.3.7). Catalysed by 4-hydroxy-tetrahydrodipicolinate synthase: dapA (J0J69_02820), J0J69_11295.
4. (2S,4S)-4-Hydroxy-2,3,4,5-tetrahydrodipicolinate => 2,3,4,5-Tetrahydrodipicolinate. 2,3,4,5-Tetrahydrodipicolinate + NAD+ + H2O <=> (2S,4S)-4-Hydroxy-2,3,4,5-tetrahydrodipicolinate + NADH + H+ (R04198, EC 1.17.1.8). Catalysed by 4-hydroxy-tetrahydrodipicolinate reductase: J0J69_11300, dapB (J0J69_12820). Alternatively: 2,3,4,5-Tetrahydrodipicolinate + NADP+ + H2O <=> (2S,4S)-4-Hydroxy-2,3,4,5-tetrahydrodipicolinate + NADPH + H+ (R04199, EC 1.17.1.8). Catalysed by 4-hydroxy-tetrahydrodipicolinate reductase: J0J69_11300, dapB.
5. 2,3,4,5-Tetrahydrodipicolinate => N-Acetyl-L-2-amino-6-oxopimelate. Reaction R04364. No gene is listed for this step.
6. N-Acetyl-L-2-amino-6-oxopimelate => N6-Acetyl-LL-2,6-diaminoheptanedioate. N6-Acetyl-LL-2,6-diaminoheptanedioate + 2-Oxoglutarate <=> N-Acetyl-L-2-amino-6-oxopimelate + L-Glutamate (R04467, EC 2.6.1.-). Catalysed by aminotransferase: J0J69_10495.
7. N6-Acetyl-LL-2,6-diaminoheptanedioate <=> LL-2,6-Diaminoheptanedioate. Reaction R02733. No gene is listed for this step.
8. LL-2,6-Diaminoheptanedioate <=> meso-2,6-Diaminoheptanedioate (R02735, EC 5.1.1.7). Catalysed by diaminopimelate epimerase: dapF (J0J69_05725), J0J69_11310.
9. meso-2,6-Diaminoheptanedioate => L-Lysine. meso-2,6-Diaminoheptanedioate <=> L-Lysine + CO2 (R00451, EC 4.1.1.20). Catalysed by diaminopimelate decarboxylase: lysA (J0J69_11275).

Further reactions:
- 2,3,4,5-Tetrahydrodipicolinate => N-Succinyl-2-L-amino-6-oxoheptanedioate. Succinyl-CoA + 2,3,4,5-Tetrahydrodipicolinate + H2O <=> CoA + N-Succinyl-2-L-amino-6-oxoheptanedioate (R04365, EC 2.3.1.117). Catalysed by 2,3,4,5-tetrahydropyridine-2,6-dicarboxylate N-succinyltransferase: dapD (J0J69_11305).
- meso-2,6-Diaminoheptanedioate => UDP-N-acetylmuramoyl-L-alanyl-gamma-D-glutamyl-meso-2,6-diaminopimelate. ATP + UDP-N-acetylmuramoyl-L-alanyl-D-glutamate + meso-2,6-Diaminoheptanedioate <=> ADP + Orthophosphate + UDP-N-acetylmuramoyl-L-alanyl-gamma-D-glutamyl-meso-2,6-diaminopimelate (R02788, EC 6.3.2.13). Catalysed by UDP-N-acetylmuramoyl-L-alanyl-D-glutamate--2,6-diaminopimelate ligase: J0J69_02985, J0J69_03175.
- UDP-N-acetylmuramoyl-L-alanyl-gamma-D-glutamyl-meso-2,6-diaminopimelate => UDP-N-acetylmuramoyl-L-alanyl-D-glutamyl-6-carboxy-L-lysyl-D-alanyl-D-alanine. ATP + UDP-N-acetylmuramoyl-L-alanyl-gamma-D-glutamyl-meso-2,6-diaminopimelate + D-Alanyl-D-alanine <=> ADP + Orthophosphate + UDP-N-acetylmuramoyl-L-alanyl-D-glutamyl-6-carboxy-L-lysyl-D-alanyl-D-alanine (R04617, EC 6.3.2.10). Catalysed by UDP-N-acetylmuramoyl-tripeptide--D-alanyl-D-alanine ligase: J0J69_09805.

Compounds on the reference map, across all species:
Acetyl-CoA; 2-Oxoglutarate; L-Lysine; L-Aspartate; L-Homoserine; 2-Oxoadipate; L-Aspartate 4-semialdehyde; N6-(L-1,3-Dicarboxypropyl)-L-lysine; LL-2,6-Diaminoheptanedioate; meso-2,6-Diaminoheptanedioate; L-2-Aminoadipate; (R)-2-Hydroxybutane-1,2,4-tricarboxylate; 4-Phospho-L-aspartate; L-2-Amino-6-oxoheptanedioate; 2,3,4,5-Tetrahydrodipicolinate; (Z)-But-1-ene-1,2,4-tricarboxylate; L-2-Aminoadipate 6-semialdehyde; N6-Acetyl-LL-2,6-diaminoheptanedioate; N-Succinyl-LL-2,6-diaminoheptanedioate; N-Succinyl-2-L-amino-6-oxoheptanedioate; UDP-N-acetylmuramoyl-L-alanyl-gamma-D-glutamyl-meso-2,6-diaminopimelate; UDP-N-acetylmuramoyl-L-alanyl-D-glutamyl-6-carboxy-L-lysyl-D-alanyl-D-alanine; alpha-Aminoadipoyl-S-acyl enzyme; N-Acetyl-L-2-amino-6-oxopimelate; L-2-Aminoadipate adenylate; Homoisocitrate; L-Pyrrolysine; LysW-gamma-L-alpha-aminoadipate; LysW-gamma-L-alpha-aminoadipyl 6-phosphate; LysW-gamma-L-alpha-aminoadipate 6-semialdehyde; LysW-gamma-L-lysine; (2S,4S)-4-Hydroxy-2,3,4,5-tetrahydrodipicolinate; (2R,3R)-3-Methylornithine; (2R,3R)-3-Methylornithinyl-N6-lysine; (2R,3R)-3-Methylglutamyl-5-semialdehyde-N6-lysine

Related pathways:
- Glycolysis / Gluconeogenesis; Citrate cycle (TCA cycle); Alanine, aspartate and glutamate metabolism; Glycine, serine and threonine metabolism; Peptidoglycan biosynthesis; Pyruvate metabolism
